# Virion - Lassa virus and SFTS virus - Polyergus mexicanus
KEGG pathway pmec03273
Organism: Polyergus mexicanus (Eukaryotes > Animals > Insects > Hymenoptera)
Derived from the reference map by orthology, which does not show that the pathway is active here.
Class: Genetic Information Processing > Information processing in viruses

## Genes
- 138932385: lysosome-associated membrane glycoprotein 1-like [K06528]
- 138939081: uncharacterized protein isoform X1 [K06265]
- Zip (138933465): (RefSeq) myosin heavy chain, non-muscle isoform X1 [K10352]
